Target: Chchd5
Organism: Mus musculus (translated from human by orthology)
Evidence: text mining, prediction, high-throughput screens or automatic expansion of pathway diagrams; not curated as such by hand
Identifier: Q9CQP3
Protein name: Coiled-coil-helix-coiled-coil-helix domain-containing protein 5

Text-mined or predicted regulation:
1. Transcription factors without a cited paper, each regulates transcription of Chchd5: Arid3a, Elf5 [ReMap, DoRothEA confidence D]; Cebpa, Ctcf, Esr1, Foxa1, Gata3, Hnf4a, Mitf, Stat1, Tfap2c [PAZAR, DoRothEA confidence D]; Cebpb, Elf1, Yy1 [ENCODE-proximal]